L-valine degradation in Verticiella sediminum

Class: Amino-acid degradation. Proteins placed by automatic annotation (unreviewed entries).

Member: 3-hydroxyisobutyrate dehydrogenase (EC 1.1.1.31). Genes: mmsB (FOZ76_19395, A0A556ADW9)
  3-hydroxy-2-methylpropanoate + NAD(+) = 2-methyl-3-oxopropanoate + NADH + H(+) [RHEA:17681]
